MapMan bin: Cell cycle organisation > mitosis and meiosis > meiotic recombination > meiotic double strand break initiation > meiotic topoisomerase-VI complex > component a/SPO11
Species: Brassica rapa
Database: MapMan bin assignment (PLAZA 5.0)
Identifier: 13.3.5.2.1.1
Parent bin: Cell cycle organisation > mitosis and meiosis > meiotic recombination > meiotic double strand break initiation > meiotic topoisomerase-VI complex

Genes assigned to this bin (2):
- BraA01t04073Z
- BraA09t37054Z
